Selenocompound metabolism - Salimicrobium sp. PL1-032A
KEGG pathway sapl00450
Organism: Salimicrobium sp. PL1-032A (Prokaryotes > Bacteria > Bacilli > Salimicrobium)
Projected from a reference pathway through KEGG orthologs, so not all of it need apply to this organism.
Only part of this genome's gene assignments is listed here.
Class: Metabolism > Metabolism of other amino acids

[Reactions]
* Selenate => Adenylyl selenate. ATP + Selenate <=> Diphosphate + Adenylyl selenate (R04929, EC 2.7.7.4). Catalysed by bifunctional enzyme CysN/CysC: cysC (U0355_10565); sulfate adenylyltransferase subunit 2: cysD (U0355_10570).
* L-Selenocystathionine => Selenohomocysteine. L-Selenocystathionine + H2O <=> Selenohomocysteine + Ammonia + Pyruvate (R04941, EC 4.4.1.13). Catalysed by cysteine-S-conjugate beta-lyase: U0355_04905.
* L-Selenomethionine => Selenomethionyl-tRNA(Met). ATP + L-Selenomethionine + tRNA(Met) <=> AMP + Diphosphate + Selenomethionyl-tRNA(Met) (R04773, EC 6.1.1.10). Catalysed by methionyl-tRNA synthetase: metG (U0355_00660).
